Phosphatidylserine biosynthesis in Thelazia callipaeda

Class: Phospholipid metabolism. Proteins placed by automatic annotation (unreviewed entries).

Member: L-serine-phosphatidylethanolamine phosphatidyltransferase (EC 2.7.8.29). Genes: TCLT_LOCUS4568 (A0A0N5CW64)
  a 1,2-diacyl-sn-glycero-3-phosphoethanolamine + L-serine = a 1,2-diacyl-sn-glycero-3-phospho-L-serine + ethanolamine [RHEA:27606]
